Lanosterol biosynthesis in Phaeoacremonium minimum UCRPA7

Class: Terpene metabolism. Proteins placed by automatic annotation (unreviewed entries).

Sub-pathway: lanosterol from farnesyl diphosphate
Step 1 of 3: squalene synthase (EC 2.5.1.21). Genes: UCRPA7_2120 (R8BSV4)
  2 (2E,6E)-farnesyl diphosphate + NADH + H(+) = squalene + 2 diphosphate + NAD(+) [RHEA:32299]
  2 (2E,6E)-farnesyl diphosphate + NADPH + H(+) = squalene + 2 diphosphate + NADP(+) [RHEA:32295]
Step 2 of 3: squalene monooxygenase (EC 1.14.14.17). Genes: UCRPA7_7904 (R8BB62)
  squalene + reduced [NADPH--hemoprotein reductase] + O2 = (S)-2,3-epoxysqualene + oxidized [NADPH--hemoprotein reductase] + H2O + H(+) [RHEA:25282]
